L-valine biosynthesis in Thiomicrospira aerophila AL3

Class: Amino-acid biosynthesis. Proteins placed by automatic annotation (unreviewed entries).

Sub-pathway: L-valine from pyruvate
Step 1 of 4: acetolactate synthase (EC 2.2.1.6). Genes: THIAE_01435 (W0DQ70), THIAE_01430 (W0DUP8)
  2 pyruvate + H(+) = (2S)-2-acetolactate + CO2 [RHEA:25249]
Step 2 of 4: ketol-acid reductoisomerase (NADP(+)) (EC 1.1.1.86); ketol-acid reductoisomerase [NAD(P)(+)] (EC 1.1.1.383). Genes: ilvC (THIAE_01440, W0DTK1)
  (2R)-2,3-dihydroxy-3-methylbutanoate + NADP(+) = (2S)-2-acetolactate + NADPH + H(+) [RHEA:22068]
  (2R,3R)-2,3-dihydroxy-3-methylpentanoate + NADP(+) = (S)-2-ethyl-2-hydroxy-3-oxobutanoate + NADPH + H(+) [RHEA:13493]
Step 3 of 4: dihydroxy-acid dehydratase (EC 4.2.1.9). Genes: ilvD (THIAE_01255, W0DUL3)
  (2R)-2,3-dihydroxy-3-methylbutanoate = 3-methyl-2-oxobutanoate + H2O [RHEA:24809]
  (2R,3R)-2,3-dihydroxy-3-methylpentanoate = (S)-3-methyl-2-oxopentanoate + H2O [RHEA:27694]
Step 4 of 4: branched-chain-amino-acid transaminase (EC 2.6.1.42). Genes: ilvE (THIAE_08300, W0DT33)
  L-valine + 2-oxoglutarate = 3-methyl-2-oxobutanoate + L-glutamate [RHEA:24813]
  L-isoleucine + 2-oxoglutarate = (S)-3-methyl-2-oxopentanoate + L-glutamate [RHEA:24801]
  L-leucine + 2-oxoglutarate = 4-methyl-2-oxopentanoate + L-glutamate [RHEA:18321]
